Pathway: Citrate cycle (TCA cycle) - Salmonella bongori NCTC 12419
KEGG pathway sbg00020
Organism: Salmonella bongori NCTC 12419 (Prokaryotes > Bacteria > Enterobacteria > Salmonella)
Genes are placed on KEGG's reference pathway by orthology. The organism may not use every step.
Class: Metabolism > Carbohydrate metabolism

The citrate cycle (TCA cycle, Krebs cycle) is an important aerobic pathway for the final steps of the oxidation of carbohydrates and fatty acids. The cycle starts with acetyl-CoA, the activated form of acetate, derived from glycolysis and pyruvate oxidation for carbohydrates and from beta oxidation of fatty acids. The two-carbon acetyl group in acetyl-CoA is transferred to the four-carbon compound of oxaloacetate to form the six-carbon compound of citrate. In a series of reactions two carbons in citrate are oxidized to CO2 and the reaction pathway supplies NADH for use in the oxidative phosphorylation and other metabolic processes. The pathway also supplies important precursor metabolites including 2-oxoglutarate. At the end of the cycle the remaining four-carbon part is transformed back to oxaloacetate. According to the genome sequence data, many organisms seem to lack genes for the full cycle, but contain genes for specific segments.

[Citrate cycle (TCA cycle, Krebs cycle) (module M00009, complete in this genome)]
1. Acetyl-CoA + Oxaloacetate <=> Citrate. Citrate + CoA <=> Acetyl-CoA + H2O + Oxaloacetate (R00351, EC 2.3.3.1, 2.3.3.5). Catalysed by citrate synthase: gltA (SBG_0624); 2-methylcitrate synthase: prpC (SBG_0321).
2. Citrate <=> Isocitrate. Citrate <=> cis-Aconitate + H2O (R01325, EC 4.2.1.3). Catalysed by aconitate hydratase 2 / 2-methylisocitrate dehydratase: acnB (SBG_0153); aconitate hydratase A / 2-methylisocitrate dehydratase: acnA (SBG_1575). Then: Isocitrate <=> cis-Aconitate + H2O (R01900, EC 4.2.1.3). Catalysed by aconitate hydratase 2 / 2-methylisocitrate dehydratase: acnB; aconitate hydratase A / 2-methylisocitrate dehydratase: acnA. Alternatively: Citrate <=> Isocitrate (R01324, EC 4.2.1.3). Catalysed by aconitate hydratase 2 / 2-methylisocitrate dehydratase: acnB; aconitate hydratase A / 2-methylisocitrate dehydratase: acnA.
3. Isocitrate => 2-Oxoglutarate. Isocitrate + NADP+ <=> Oxalosuccinate + NADPH + H+ (R01899, EC 1.1.1.42). Catalysed by isocitrate dehydrogenase: icdA (SBG_1073). Then: Oxalosuccinate <=> 2-Oxoglutarate + CO2 (R00268, EC 1.1.1.42). Catalysed by isocitrate dehydrogenase: icdA. Alternatively: Isocitrate + NADP+ <=> 2-Oxoglutarate + CO2 + NADPH + H+ (R00267, EC 1.1.1.42). Catalysed by isocitrate dehydrogenase: icdA.
4. 2-Oxoglutarate + Enzyme N6-(lipoyl)lysine => [Dihydrolipoyllysine-residue succinyltransferase] S-succinyldihydrolipoyllysine. 2-Oxoglutarate + Thiamin diphosphate <=> 3-Carboxy-1-hydroxypropyl-ThPP + CO2 (R00621, EC 1.2.4.2). Catalysed by 2-oxoglutarate dehydrogenase E1 component: sucA (SBG_0630). Then: 3-Carboxy-1-hydroxypropyl-ThPP + Enzyme N6-(lipoyl)lysine <=> [Dihydrolipoyllysine-residue succinyltransferase] S-succinyldihydrolipoyllysine + Thiamin diphosphate (R03316, EC 1.2.4.2). Catalysed by 2-oxoglutarate dehydrogenase E1 component: sucA. Alternatively: 2-Oxoglutarate + Enzyme N6-(lipoyl)lysine <=> [Dihydrolipoyllysine-residue succinyltransferase] S-succinyldihydrolipoyllysine + CO2 (R01700, EC 1.2.4.2). Catalysed by 2-oxoglutarate dehydrogenase E1 component: sucA.
5. [Dihydrolipoyllysine-residue succinyltransferase] S-succinyldihydrolipoyllysine <=> Succinyl-CoA + Enzyme N6-(dihydrolipoyl)lysine. Succinyl-CoA + Enzyme N6-(dihydrolipoyl)lysine <=> CoA + [Dihydrolipoyllysine-residue succinyltransferase] S-succinyldihydrolipoyllysine (R02570, EC 2.3.1.61). Catalysed by 2-oxoglutarate dehydrogenase E2 component (dihydrolipoamide succinyltransferase): sucB (SBG_0631).
6. Enzyme N6-(dihydrolipoyl)lysine <=> Enzyme N6-(lipoyl)lysine. Enzyme N6-(dihydrolipoyl)lysine + NAD+ <=> Enzyme N6-(lipoyl)lysine + NADH + H+ (R07618, EC 1.8.1.4). Catalysed by dihydrolipoyl dehydrogenase: lpdA (SBG_0149).
7. Succinyl-CoA <=> Succinate. ATP + Succinate + CoA <=> ADP + Orthophosphate + Succinyl-CoA (R00405, EC 6.2.1.5). Catalysed by succinyl-CoA synthetase alpha subunit: sucD (SBG_0633); succinyl-CoA synthetase beta subunit: sucC (SBG_0632).
8. Succinate <=> Fumarate. Quinone + Succinate <=> Hydroquinone + Fumarate (R02164, EC 1.3.5.1). Catalysed by succinate dehydrogenase flavoprotein subunit: sdhA (SBG_0628); succinate dehydrogenase iron-sulfur subunit: sdhB (SBG_0629); succinate dehydrogenase cytochrome b subunit: sdhC (SBG_0626); succinate dehydrogenase membrane anchor subunit: sdhD (SBG_0627); succinate dehydrogenase flavoprotein subunit: frdA (SBG_3792); succinate dehydrogenase iron-sulfur subunit: frdB (SBG_3791); succinate dehydrogenase subunit C: frdC (SBG_3790); succinate dehydrogenase subunit D: frdD (SBG_3789).
9. Fumarate <=> (S)-Malate. (S)-Malate <=> Fumarate + H2O (R01082, EC 4.2.1.2). Catalysed by fumarate hydratase D: ydhZ (SBG_1227); fumarate hydratase, class I: fumA (SBG_1295), fumB (SBG_3741); fumarate hydratase, class II: fumC (SBG_1296); fumarate hydratase E: SBG_2681.
10. (S)-Malate <=> Oxaloacetate. (S)-Malate + NAD+ <=> Oxaloacetate + NADH + H+ (R00342, EC 1.1.1.37). Catalysed by malate dehydrogenase: mdh (SBG_2978).

[Pyruvate oxidation, pyruvate => acetyl-CoA (module M00307, complete in this genome)]
1. Pyruvate + Thiamin diphosphate => 2-(alpha-Hydroxyethyl)thiamine diphosphate. Pyruvate + Thiamin diphosphate <=> 2-(alpha-Hydroxyethyl)thiamine diphosphate + CO2 (R00014, EC 1.2.4.1). Catalysed by pyruvate dehydrogenase E1 component: aceE (SBG_0147).
2. 2-(alpha-Hydroxyethyl)thiamine diphosphate + Enzyme N6-(lipoyl)lysine <=> [Dihydrolipoyllysine-residue acetyltransferase] S-acetyldihydrolipoyllysine + Thiamin diphosphate (R03270, EC 1.2.4.1). Catalysed by pyruvate dehydrogenase E1 component: aceE.
3. [Dihydrolipoyllysine-residue acetyltransferase] S-acetyldihydrolipoyllysine <=> Acetyl-CoA + Enzyme N6-(dihydrolipoyl)lysine. Acetyl-CoA + Enzyme N6-(dihydrolipoyl)lysine <=> CoA + [Dihydrolipoyllysine-residue acetyltransferase] S-acetyldihydrolipoyllysine (R02569, EC 2.3.1.12). Catalysed by pyruvate dehydrogenase E2 component (dihydrolipoyllysine-residue acetyltransferase): aceF (SBG_0148).
Alternative to steps 1-3: Pyruvate => Acetyl-CoA. Pyruvate + CoA + NAD+ <=> Acetyl-CoA + CO2 + NADH + H+ (R00209, EC 1.2.1.104). Catalysed by pyruvate dehydrogenase E1 component: aceE; dihydrolipoyl dehydrogenase: lpdA; pyruvate dehydrogenase E2 component (dihydrolipoyllysine-residue acetyltransferase): aceF. Alternatively: 2 Reduced ferredoxin + Acetyl-CoA + CO2 + 2 H+ <=> 2 Oxidized ferredoxin + Pyruvate + CoA (R01196, EC 1.2.7.1). Catalysed by pyruvate-ferredoxin/flavodoxin oxidoreductase: SBG_1488. Alternatively: Pyruvate + CoA + Oxidized flavodoxin <=> Acetyl-CoA + CO2 + Reduced flavodoxin (R10866, EC 1.2.8.1). Catalysed by pyruvate-ferredoxin/flavodoxin oxidoreductase: SBG_1488.
4. Enzyme N6-(dihydrolipoyl)lysine <=> Enzyme N6-(lipoyl)lysine. Reaction R07618 (lpdA), as in step 6 of module M00009.

[Further reactions]
Oxaloacetate => Phosphoenolpyruvate. ATP + Oxaloacetate <=> ADP + Phosphoenolpyruvate + CO2 (R00341, EC 4.1.1.49). Catalysed by phosphoenolpyruvate carboxykinase (ATP): pckA (SBG_3105).

[Compounds on the reference map, across all species]
Pyruvate; Acetyl-CoA; 2-Oxoglutarate; Oxaloacetate; Succinate; Thiamin diphosphate; Phosphoenolpyruvate; Succinyl-CoA; Fumarate; (S)-Malate; Citrate; Isocitrate; cis-Aconitate; 2-(alpha-Hydroxyethyl)thiamine diphosphate; Oxalosuccinate; 3-Carboxy-1-hydroxypropyl-ThPP; Enzyme N6-(lipoyl)lysine; Enzyme N6-(dihydrolipoyl)lysine; [Dihydrolipoyllysine-residue succinyltransferase] S-succinyldihydrolipoyllysine; [Dihydrolipoyllysine-residue acetyltransferase] S-acetyldihydrolipoyllysine

[Modules complete in this genome]
Citrate cycle, first carbon oxidation, oxaloacetate => 2-oxoglutarate (M00010)
Citrate cycle, second carbon oxidation, 2-oxoglutarate => oxaloacetate (M00011)
Gluconeogenesis, oxaloacetate => fructose-6P (M00003)
Citrate cycle (TCA cycle, Krebs cycle) (M00009)
Pyruvate oxidation, pyruvate => acetyl-CoA (M00307)
Methylcitrate cycle (M00982)

[Related pathways]
Glycolysis / Gluconeogenesis; Ascorbate and aldarate metabolism; Fatty acid biosynthesis; Fatty acid degradation; Oxidative phosphorylation; Arginine biosynthesis; Alanine, aspartate and glutamate metabolism; Valine, leucine and isoleucine degradation; Tyrosine metabolism; D-Amino acid metabolism; Glyoxylate and dicarboxylate metabolism
